AGORA2 Bifidobacterium animalis ERR2221385: Glutamate metabolism
Organism: Bifidobacterium animalis ERR2221385
5 reactions and 9 genes.

reaction | equation | compartment | EC | gene rule | PMID
glutamate racemase | D-Glutamate ⇌ L-glutamate | cytosol | 5.1.1.3 | ERR2221385.contigs.RAST.CDS.440 | -
Glutamine Synthetase | ATP + L-glutamate + Ammonium → ADP + L-glutamine + proton + hydrogenphosphate | cytosol | 6.3.1.2 | ERR2221385.contigs.RAST.CDS.1466 or ERR2221385.contigs.RAST.CDS.393 | -
glutaminase | L-glutamine + Water → L-glutamate + Ammonium | cytosol | 1.4.1.13, 1.4.7.1, 3.5.1.2, 3.5.1.38, 4.3.3.6, 6.3.4.2, 6.3.5.2, 6.3.5.4, 6.3.5.5 | ERR2221385.contigs.RAST.CDS.1092 or ERR2221385.contigs.RAST.CDS.2 or ERR2221385.contigs.RAST.CDS.3 | -
glutamate dehydrogenase (NADP) | L-glutamate + Water + Nicotinamide adenine dinucleotide phosphate ⇌ 2-Oxoglutarate + proton + Nicotinamide adenine dinucleotide phosphate - reduced + Ammonium | cytosol | 1.4.1.4 | ERR2221385.contigs.RAST.CDS.165 | -
L-Glutamate:NADP+ oxidoreductase (transaminating) | 2 L-glutamate + Nicotinamide adenine dinucleotide phosphate ⇌ 2-Oxoglutarate + L-glutamine + proton + Nicotinamide adenine dinucleotide phosphate - reduced | cytosol | 1.4.1.13 | ERR2221385.contigs.RAST.CDS.1284 and ERR2221385.contigs.RAST.CDS.1285 | -

Genes: ERR2221385.contigs.RAST.CDS.1466, ERR2221385.contigs.RAST.CDS.393, ERR2221385.contigs.RAST.CDS.165, ERR2221385.contigs.RAST.CDS.1092, ERR2221385.contigs.RAST.CDS.2, ERR2221385.contigs.RAST.CDS.3, ERR2221385.contigs.RAST.CDS.1284, ERR2221385.contigs.RAST.CDS.1285, ERR2221385.contigs.RAST.CDS.440